Oxidative phosphorylation in Saccharomyces cerevisiae S288C (part 1 of 21)
Subsystem of PanModelwithfullOG (Yeast-Species-GEMs, pan), a genome-scale metabolic model of Saccharomyces cerevisiae S288C. It holds 15 reactions and 165 genes.

1. ATP synthase (r_0226), EC 3.6.3.14
   ADP [mitochondrion] + 3 H+ [cytoplasm] + phosphate [mitochondrion] => ATP [mitochondrion] + 2 H+ [mitochondrion] + H2O [mitochondrion]
   Genes: (ATP8 and ATP6 and OLI1 and ATP1 and ATP3 and ATP16 and ATP5 and TIM11 and ATP17 and ATP2 and ATP7 and ATP14 and ATP18 and ATP4 and ATP15) or (ATP8 and ATP6 and OLI1 and ATP1 and ATP3 and ATP16 and ATP5 and ATP17 and ATP2 and ATP7 and ATP14 and ATP18 and ATP4 and ATP15 and ATP20) or (ATP8 and ATP6 and OLI1 and ATP1 and ATP3 and ATP16 and ATP5 and TIM11 and ATP17 and ATP2 and ATP7 and ATP14 and ATP18 and ATP4 and ATP15 and ATP12 and ATP10 and ATP11 and ATP19 and VMA9)

2. ATPase, cytosolic (r_0227), EC 3.6.1.5, 3.6.3.6
   ATP [cytoplasm] + H2O [cytoplasm] => ADP [cytoplasm] + H+ [extracellular] + phosphate [cytoplasm]
   Genes: (Saccharomyces_mikatae@Seq_3008 and Lachancea_lanzarotensis@Seq_1059 and Geotrichum_candidum@Seq_3508) or (Saccharomyces_mikatae@Seq_3008 and Lachancea_lanzarotensis@Seq_1059 and Metschnikowia_borealis@Seq_4958) or (Saccharomyces_mikatae@Seq_3008 and Lachancea_lanzarotensis@Seq_1059 and Metschnikowia_bowlesiae@Seq_1872) or (Saccharomyces_mikatae@Seq_3008 and Lachancea_lanzarotensis@Seq_1059 and Metschnikowia_continentalis@Seq_3965) or (Saccharomyces_mikatae@Seq_3008 and Lachancea_lanzarotensis@Seq_1059 and Metschnikowia_hamakuensis@Seq_5154) or (Saccharomyces_mikatae@Seq_3008 and Lachancea_lanzarotensis@Seq_1059 and Metschnikowia_hawaiiensis@Seq_3386) or (Saccharomyces_mikatae@Seq_3008 and Lachancea_lanzarotensis@Seq_1059 and Metschnikowia_hawaiiensis@Seq_877) or (Saccharomyces_mikatae@Seq_3008 and Lachancea_lanzarotensis@Seq_1059 and Metschnikowia_ipomoeae@Seq_3263) or (Saccharomyces_mikatae@Seq_3008 and Lachancea_lanzarotensis@Seq_1059 and Metschnikowia_proteae@Seq_4570) or (Saccharomyces_mikatae@Seq_3008 and Lachancea_lanzarotensis@Seq_1059 and PMA2) or (Saccharomyces_mikatae@Seq_3008 and Lachancea_lanzarotensis@Seq_1059 and yHAB166_Kazachstania_yakushimaensis@Seq_1649) or (Saccharomyces_mikatae@Seq_3008 and Lachancea_lanzarotensis@Seq_1059 and yHMPu5000034610_Saturnispora_hagleri@Seq_2561) or (Saccharomyces_mikatae@Seq_3008 and Lachancea_lanzarotensis@Seq_1059 and yHMPu5000034610_Saturnispora_hagleri@Seq_504) or (Saccharomyces_mikatae@Seq_3008 and Lachancea_lanzarotensis@Seq_1059 and yHMPu5000034612_Saturnispora_saitoi@Seq_2505) or (Saccharomyces_mikatae@Seq_3008 and Lachancea_lanzarotensis@Seq_1059 and yHMPu5000034613_Saturnispora_serradocipensis@Seq_1992) or (Saccharomyces_mikatae@Seq_3008 and Lachancea_lanzarotensis@Seq_1059 and yHMPu5000034631_Martiniozyma_abiesophila@Seq_11754) or (Saccharomyces_mikatae@Seq_3008 and Lachancea_lanzarotensis@Seq_1059 and yHMPu5000034631_Martiniozyma_abiesophila@Seq_5709) or (Saccharomyces_mikatae@Seq_3008 and Lachancea_lanzarotensis@Seq_1059 and yHMPu5000034673_Blastobotrys_nivea@Seq_791) or (Saccharomyces_mikatae@Seq_3008 and Lachancea_lanzarotensis@Seq_1059 and yHMPu5000034952_Citeromyces_siamensis@Seq_8777) or (Saccharomyces_mikatae@Seq_3008 and Lachancea_lanzarotensis@Seq_1059 and yHMPu5000035261_Candida_ponderosae@Seq_4112) or (Saccharomyces_mikatae@Seq_3008 and Lachancea_lanzarotensis@Seq_1059 and yHMPu5000035662_Meyerozyma_caribbica@Seq_559) or (Saccharomyces_mikatae@Seq_3008 and Saccharomyces_eubayanus@Seq_2623 and Geotrichum_candidum@Seq_3508) or (Saccharomyces_mikatae@Seq_3008 and Saccharomyces_eubayanus@Seq_2623 and Metschnikowia_borealis@Seq_4958) or (Saccharomyces_mikatae@Seq_3008 and Saccharomyces_eubayanus@Seq_2623 and Metschnikowia_bowlesiae@Seq_1872) or (Saccharomyces_mikatae@Seq_3008 and Saccharomyces_eubayanus@Seq_2623 and Metschnikowia_continentalis@Seq_3965) or (Saccharomyces_mikatae@Seq_3008 and Saccharomyces_eubayanus@Seq_2623 and Metschnikowia_hamakuensis@Seq_5154) or (Saccharomyces_mikatae@Seq_3008 and Saccharomyces_eubayanus@Seq_2623 and Metschnikowia_hawaiiensis@Seq_3386) or (Saccharomyces_mikatae@Seq_3008 and Saccharomyces_eubayanus@Seq_2623 and Metschnikowia_hawaiiensis@Seq_877) or (Saccharomyces_mikatae@Seq_3008 and Saccharomyces_eubayanus@Seq_2623 and Metschnikowia_ipomoeae@Seq_3263) or (Saccharomyces_mikatae@Seq_3008 and Saccharomyces_eubayanus@Seq_2623 and Metschnikowia_proteae@Seq_4570) or (Saccharomyces_mikatae@Seq_3008 and Saccharomyces_eubayanus@Seq_2623 and PMA2) or (Saccharomyces_mikatae@Seq_3008 and Saccharomyces_eubayanus@Seq_2623 and yHAB166_Kazachstania_yakushimaensis@Seq_1649) or (Saccharomyces_mikatae@Seq_3008 and Saccharomyces_eubayanus@Seq_2623 and yHMPu5000034610_Saturnispora_hagleri@Seq_2561) or (Saccharomyces_mikatae@Seq_3008 and Saccharomyces_eubayanus@Seq_2623 and yHMPu5000034610_Saturnispora_hagleri@Seq_504) or (Saccharomyces_mikatae@Seq_3008 and Saccharomyces_eubayanus@Seq_2623 and yHMPu5000034612_Saturnispora_saitoi@Seq_2505) or (Saccharomyces_mikatae@Seq_3008 and Saccharomyces_eubayanus@Seq_2623 and yHMPu5000034613_Saturnispora_serradocipensis@Seq_1992) or (Saccharomyces_mikatae@Seq_3008 and Saccharomyces_eubayanus@Seq_2623 and yHMPu5000034631_Martiniozyma_abiesophila@Seq_11754) or (Saccharomyces_mikatae@Seq_3008 and Saccharomyces_eubayanus@Seq_2623 and yHMPu5000034631_Martiniozyma_abiesophila@Seq_5709) or (Saccharomyces_mikatae@Seq_3008 and Saccharomyces_eubayanus@Seq_2623 and yHMPu5000034673_Blastobotrys_nivea@Seq_791) or (Saccharomyces_mikatae@Seq_3008 and Saccharomyces_eubayanus@Seq_2623 and yHMPu5000034952_Citeromyces_siamensis@Seq_8777) or (Saccharomyces_mikatae@Seq_3008 and Saccharomyces_eubayanus@Seq_2623 and yHMPu5000035261_Candida_ponderosae@Seq_4112) or (Saccharomyces_mikatae@Seq_3008 and Saccharomyces_eubayanus@Seq_2623 and yHMPu5000035662_Meyerozyma_caribbica@Seq_559) or (Saccharomyces_mikatae@Seq_3008 and PMP2 and Geotrichum_candidum@Seq_3508) or (Saccharomyces_mikatae@Seq_3008 and PMP2 and Metschnikowia_borealis@Seq_4958) or (Saccharomyces_mikatae@Seq_3008 and PMP2 and Metschnikowia_bowlesiae@Seq_1872) or (Saccharomyces_mikatae@Seq_3008 and PMP2 and Metschnikowia_continentalis@Seq_3965) or (Saccharomyces_mikatae@Seq_3008 and PMP2 and Metschnikowia_hamakuensis@Seq_5154) or (Saccharomyces_mikatae@Seq_3008 and PMP2 and Metschnikowia_hawaiiensis@Seq_3386) or (Saccharomyces_mikatae@Seq_3008 and PMP2 and Metschnikowia_hawaiiensis@Seq_877) or (Saccharomyces_mikatae@Seq_3008 and PMP2 and Metschnikowia_ipomoeae@Seq_3263) or (Saccharomyces_mikatae@Seq_3008 and PMP2 and Metschnikowia_proteae@Seq_4570) or (Saccharomyces_mikatae@Seq_3008 and PMP2 and PMA2) or (Saccharomyces_mikatae@Seq_3008 and PMP2 and yHAB166_Kazachstania_yakushimaensis@Seq_1649) or (Saccharomyces_mikatae@Seq_3008 and PMP2 and yHMPu5000034610_Saturnispora_hagleri@Seq_2561) or (Saccharomyces_mikatae@Seq_3008 and PMP2 and yHMPu5000034610_Saturnispora_hagleri@Seq_504) or (Saccharomyces_mikatae@Seq_3008 and PMP2 and yHMPu5000034612_Saturnispora_saitoi@Seq_2505) or (Saccharomyces_mikatae@Seq_3008 and PMP2 and yHMPu5000034613_Saturnispora_serradocipensis@Seq_1992) or (Saccharomyces_mikatae@Seq_3008 and PMP2 and yHMPu5000034631_Martiniozyma_abiesophila@Seq_11754) or (Saccharomyces_mikatae@Seq_3008 and PMP2 and yHMPu5000034631_Martiniozyma_abiesophila@Seq_5709) or (Saccharomyces_mikatae@Seq_3008 and PMP2 and yHMPu5000034673_Blastobotrys_nivea@Seq_791) or (Saccharomyces_mikatae@Seq_3008 and PMP2 and yHMPu5000034952_Citeromyces_siamensis@Seq_8777) or (Saccharomyces_mikatae@Seq_3008 and PMP2 and yHMPu5000035261_Candida_ponderosae@Seq_4112) or (Saccharomyces_mikatae@Seq_3008 and PMP2 and yHMPu5000035662_Meyerozyma_caribbica@Seq_559) or (PMP1 and Lachancea_lanzarotensis@Seq_1059 and Geotrichum_candidum@Seq_3508) or (PMP1 and Lachancea_lanzarotensis@Seq_1059 and Metschnikowia_borealis@Seq_4958) or (PMP1 and Lachancea_lanzarotensis@Seq_1059 and Metschnikowia_bowlesiae@Seq_1872) or (PMP1 and Lachancea_lanzarotensis@Seq_1059 and Metschnikowia_continentalis@Seq_3965) or (PMP1 and Lachancea_lanzarotensis@Seq_1059 and Metschnikowia_hamakuensis@Seq_5154) or (PMP1 and Lachancea_lanzarotensis@Seq_1059 and Metschnikowia_hawaiiensis@Seq_3386) or (PMP1 and Lachancea_lanzarotensis@Seq_1059 and Metschnikowia_hawaiiensis@Seq_877) or (PMP1 and Lachancea_lanzarotensis@Seq_1059 and Metschnikowia_ipomoeae@Seq_3263) or (PMP1 and Lachancea_lanzarotensis@Seq_1059 and Metschnikowia_proteae@Seq_4570) or (PMP1 and Lachancea_lanzarotensis@Seq_1059 and PMA2) or (PMP1 and Lachancea_lanzarotensis@Seq_1059 and yHAB166_Kazachstania_yakushimaensis@Seq_1649) or (PMP1 and Lachancea_lanzarotensis@Seq_1059 and yHMPu5000034610_Saturnispora_hagleri@Seq_2561) or (PMP1 and Lachancea_lanzarotensis@Seq_1059 and yHMPu5000034610_Saturnispora_hagleri@Seq_504) or (PMP1 and Lachancea_lanzarotensis@Seq_1059 and yHMPu5000034612_Saturnispora_saitoi@Seq_2505) or (PMP1 and Lachancea_lanzarotensis@Seq_1059 and yHMPu5000034613_Saturnispora_serradocipensis@Seq_1992) or (PMP1 and Lachancea_lanzarotensis@Seq_1059 and yHMPu5000034631_Martiniozyma_abiesophila@Seq_11754) or (PMP1 and Lachancea_lanzarotensis@Seq_1059 and yHMPu5000034631_Martiniozyma_abiesophila@Seq_5709) or (PMP1 and Lachancea_lanzarotensis@Seq_1059 and yHMPu5000034673_Blastobotrys_nivea@Seq_791) or (PMP1 and Lachancea_lanzarotensis@Seq_1059 and yHMPu5000034952_Citeromyces_siamensis@Seq_8777) or (PMP1 and Lachancea_lanzarotensis@Seq_1059 and yHMPu5000035261_Candida_ponderosae@Seq_4112) or (PMP1 and Lachancea_lanzarotensis@Seq_1059 and yHMPu5000035662_Meyerozyma_caribbica@Seq_559) or (PMP1 and Saccharomyces_eubayanus@Seq_2623 and Geotrichum_candidum@Seq_3508) or (PMP1 and Saccharomyces_eubayanus@Seq_2623 and Metschnikowia_borealis@Seq_4958) or (PMP1 and Saccharomyces_eubayanus@Seq_2623 and Metschnikowia_bowlesiae@Seq_1872) or (PMP1 and Saccharomyces_eubayanus@Seq_2623 and Metschnikowia_continentalis@Seq_3965) or (PMP1 and Saccharomyces_eubayanus@Seq_2623 and Metschnikowia_hamakuensis@Seq_5154) or (PMP1 and Saccharomyces_eubayanus@Seq_2623 and Metschnikowia_hawaiiensis@Seq_3386) or (PMP1 and Saccharomyces_eubayanus@Seq_2623 and Metschnikowia_hawaiiensis@Seq_877) or (PMP1 and Saccharomyces_eubayanus@Seq_2623 and Metschnikowia_ipomoeae@Seq_3263) or (PMP1 and Saccharomyces_eubayanus@Seq_2623 and Metschnikowia_proteae@Seq_4570) or (PMP1 and Saccharomyces_eubayanus@Seq_2623 and PMA2) or (PMP1 and Saccharomyces_eubayanus@Seq_2623 and yHAB166_Kazachstania_yakushimaensis@Seq_1649) or (PMP1 and Saccharomyces_eubayanus@Seq_2623 and yHMPu5000034610_Saturnispora_hagleri@Seq_2561) or (PMP1 and Saccharomyces_eubayanus@Seq_2623 and yHMPu5000034610_Saturnispora_hagleri@Seq_504) or (PMP1 and Saccharomyces_eubayanus@Seq_2623 and yHMPu5000034612_Saturnispora_saitoi@Seq_2505) or (PMP1 and Saccharomyces_eubayanus@Seq_2623 and yHMPu5000034613_Saturnispora_serradocipensis@Seq_1992) or (PMP1 and Saccharomyces_eubayanus@Seq_2623 and yHMPu5000034631_Martiniozyma_abiesophila@Seq_11754) or (PMP1 and Saccharomyces_eubayanus@Seq_2623 and yHMPu5000034631_Martiniozyma_abiesophila@Seq_5709) or (PMP1 and Saccharomyces_eubayanus@Seq_2623 and yHMPu5000034673_Blastobotrys_nivea@Seq_791) or (PMP1 and Saccharomyces_eubayanus@Seq_2623 and yHMPu5000034952_Citeromyces_siamensis@Seq_8777) or (PMP1 and Saccharomyces_eubayanus@Seq_2623 and yHMPu5000035261_Candida_ponderosae@Seq_4112) or (PMP1 and Saccharomyces_eubayanus@Seq_2623 and yHMPu5000035662_Meyerozyma_caribbica@Seq_559) or (PMP1 and PMP2 and Geotrichum_candidum@Seq_3508) or (PMP1 and PMP2 and Metschnikowia_borealis@Seq_4958) or (PMP1 and PMP2 and Metschnikowia_bowlesiae@Seq_1872) or (PMP1 and PMP2 and Metschnikowia_continentalis@Seq_3965) or (PMP1 and PMP2 and Metschnikowia_hamakuensis@Seq_5154) or (PMP1 and PMP2 and Metschnikowia_hawaiiensis@Seq_3386) or (PMP1 and PMP2 and Metschnikowia_hawaiiensis@Seq_877) or (PMP1 and PMP2 and Metschnikowia_ipomoeae@Seq_3263) or (PMP1 and PMP2 and Metschnikowia_proteae@Seq_4570) or (PMP1 and PMP2 and PMA2) or (PMP1 and PMP2 and yHAB166_Kazachstania_yakushimaensis@Seq_1649) or (PMP1 and PMP2 and yHMPu5000034610_Saturnispora_hagleri@Seq_2561) or (PMP1 and PMP2 and yHMPu5000034610_Saturnispora_hagleri@Seq_504) or (PMP1 and PMP2 and yHMPu5000034612_Saturnispora_saitoi@Seq_2505) or (PMP1 and PMP2 and yHMPu5000034613_Saturnispora_serradocipensis@Seq_1992) or (PMP1 and PMP2 and yHMPu5000034631_Martiniozyma_abiesophila@Seq_11754) or (PMP1 and PMP2 and yHMPu5000034631_Martiniozyma_abiesophila@Seq_5709) or (PMP1 and PMP2 and yHMPu5000034673_Blastobotrys_nivea@Seq_791) or (PMP1 and PMP2 and yHMPu5000034952_Citeromyces_siamensis@Seq_8777) or (PMP1 and PMP2 and yHMPu5000035261_Candida_ponderosae@Seq_4112) or (PMP1 and PMP2 and yHMPu5000035662_Meyerozyma_caribbica@Seq_559) or (yHAB155_Kazachstania_spencerorum@Seq_5151 and Lachancea_lanzarotensis@Seq_1059 and Geotrichum_candidum@Seq_3508) or (yHAB155_Kazachstania_spencerorum@Seq_5151 and Lachancea_lanzarotensis@Seq_1059 and Metschnikowia_borealis@Seq_4958) or (yHAB155_Kazachstania_spencerorum@Seq_5151 and Lachancea_lanzarotensis@Seq_1059 and Metschnikowia_bowlesiae@Seq_1872) or (yHAB155_Kazachstania_spencerorum@Seq_5151 and Lachancea_lanzarotensis@Seq_1059 and Metschnikowia_continentalis@Seq_3965) or (yHAB155_Kazachstania_spencerorum@Seq_5151 and Lachancea_lanzarotensis@Seq_1059 and Metschnikowia_hamakuensis@Seq_5154) or (yHAB155_Kazachstania_spencerorum@Seq_5151 and Lachancea_lanzarotensis@Seq_1059 and Metschnikowia_hawaiiensis@Seq_3386) or (yHAB155_Kazachstania_spencerorum@Seq_5151 and Lachancea_lanzarotensis@Seq_1059 and Metschnikowia_hawaiiensis@Seq_877) or (yHAB155_Kazachstania_spencerorum@Seq_5151 and Lachancea_lanzarotensis@Seq_1059 and Metschnikowia_ipomoeae@Seq_3263) or (yHAB155_Kazachstania_spencerorum@Seq_5151 and Lachancea_lanzarotensis@Seq_1059 and Metschnikowia_proteae@Seq_4570) or (yHAB155_Kazachstania_spencerorum@Seq_5151 and Lachancea_lanzarotensis@Seq_1059 and PMA2) or (yHAB155_Kazachstania_spencerorum@Seq_5151 and Lachancea_lanzarotensis@Seq_1059 and yHAB166_Kazachstania_yakushimaensis@Seq_1649) or (yHAB155_Kazachstania_spencerorum@Seq_5151 and Lachancea_lanzarotensis@Seq_1059 and yHMPu5000034610_Saturnispora_hagleri@Seq_2561) or (yHAB155_Kazachstania_spencerorum@Seq_5151 and Lachancea_lanzarotensis@Seq_1059 and yHMPu5000034610_Saturnispora_hagleri@Seq_504) or (yHAB155_Kazachstania_spencerorum@Seq_5151 and Lachancea_lanzarotensis@Seq_1059 and yHMPu5000034612_Saturnispora_saitoi@Seq_2505) or (yHAB155_Kazachstania_spencerorum@Seq_5151 and Lachancea_lanzarotensis@Seq_1059 and yHMPu5000034613_Saturnispora_serradocipensis@Seq_1992) or (yHAB155_Kazachstania_spencerorum@Seq_5151 and Lachancea_lanzarotensis@Seq_1059 and yHMPu5000034631_Martiniozyma_abiesophila@Seq_11754) or (yHAB155_Kazachstania_spencerorum@Seq_5151 and Lachancea_lanzarotensis@Seq_1059 and yHMPu5000034631_Martiniozyma_abiesophila@Seq_5709) or (yHAB155_Kazachstania_spencerorum@Seq_5151 and Lachancea_lanzarotensis@Seq_1059 and yHMPu5000034673_Blastobotrys_nivea@Seq_791) or (yHAB155_Kazachstania_spencerorum@Seq_5151 and Lachancea_lanzarotensis@Seq_1059 and yHMPu5000034952_Citeromyces_siamensis@Seq_8777) or (yHAB155_Kazachstania_spencerorum@Seq_5151 and Lachancea_lanzarotensis@Seq_1059 and yHMPu5000035261_Candida_ponderosae@Seq_4112) or (yHAB155_Kazachstania_spencerorum@Seq_5151 and Lachancea_lanzarotensis@Seq_1059 and yHMPu5000035662_Meyerozyma_caribbica@Seq_559) or (yHAB155_Kazachstania_spencerorum@Seq_5151 and Saccharomyces_eubayanus@Seq_2623 and Geotrichum_candidum@Seq_3508) or (yHAB155_Kazachstania_spencerorum@Seq_5151 and Saccharomyces_eubayanus@Seq_2623 and Metschnikowia_borealis@Seq_4958) or (yHAB155_Kazachstania_spencerorum@Seq_5151 and Saccharomyces_eubayanus@Seq_2623 and Metschnikowia_bowlesiae@Seq_1872) or (yHAB155_Kazachstania_spencerorum@Seq_5151 and Saccharomyces_eubayanus@Seq_2623 and Metschnikowia_continentalis@Seq_3965) or (yHAB155_Kazachstania_spencerorum@Seq_5151 and Saccharomyces_eubayanus@Seq_2623 and Metschnikowia_hamakuensis@Seq_5154) or (yHAB155_Kazachstania_spencerorum@Seq_5151 and Saccharomyces_eubayanus@Seq_2623 and Metschnikowia_hawaiiensis@Seq_3386) or (yHAB155_Kazachstania_spencerorum@Seq_5151 and Saccharomyces_eubayanus@Seq_2623 and Metschnikowia_hawaiiensis@Seq_877) or (yHAB155_Kazachstania_spencerorum@Seq_5151 and Saccharomyces_eubayanus@Seq_2623 and Metschnikowia_ipomoeae@Seq_3263) or (yHAB155_Kazachstania_spencerorum@Seq_5151 and Saccharomyces_eubayanus@Seq_2623 and Metschnikowia_proteae@Seq_4570) or (yHAB155_Kazachstania_spencerorum@Seq_5151 and Saccharomyces_eubayanus@Seq_2623 and PMA2) or (yHAB155_Kazachstania_spencerorum@Seq_5151 and Saccharomyces_eubayanus@Seq_2623 and yHAB166_Kazachstania_yakushimaensis@Seq_1649) or (yHAB155_Kazachstania_spencerorum@Seq_5151 and Saccharomyces_eubayanus@Seq_2623 and yHMPu5000034610_Saturnispora_hagleri@Seq_2561) or (yHAB155_Kazachstania_spencerorum@Seq_5151 and Saccharomyces_eubayanus@Seq_2623 and yHMPu5000034610_Saturnispora_hagleri@Seq_504) or (yHAB155_Kazachstania_spencerorum@Seq_5151 and Saccharomyces_eubayanus@Seq_2623 and yHMPu5000034612_Saturnispora_saitoi@Seq_2505) or (yHAB155_Kazachstania_spencerorum@Seq_5151 and Saccharomyces_eubayanus@Seq_2623 and yHMPu5000034613_Saturnispora_serradocipensis@Seq_1992) or (yHAB155_Kazachstania_spencerorum@Seq_5151 and Saccharomyces_eubayanus@Seq_2623 and yHMPu5000034631_Martiniozyma_abiesophila@Seq_11754) or (yHAB155_Kazachstania_spencerorum@Seq_5151 and Saccharomyces_eubayanus@Seq_2623 and yHMPu5000034631_Martiniozyma_abiesophila@Seq_5709) or (yHAB155_Kazachstania_spencerorum@Seq_5151 and Saccharomyces_eubayanus@Seq_2623 and yHMPu5000034673_Blastobotrys_nivea@Seq_791) or (yHAB155_Kazachstania_spencerorum@Seq_5151 and Saccharomyces_eubayanus@Seq_2623 and yHMPu5000034952_Citeromyces_siamensis@Seq_8777) or (yHAB155_Kazachstania_spencerorum@Seq_5151 and Saccharomyces_eubayanus@Seq_2623 and yHMPu5000035261_Candida_ponderosae@Seq_4112) or (yHAB155_Kazachstania_spencerorum@Seq_5151 and Saccharomyces_eubayanus@Seq_2623 and yHMPu5000035662_Meyerozyma_caribbica@Seq_559) or (yHAB155_Kazachstania_spencerorum@Seq_5151 and PMP2 and Geotrichum_candidum@Seq_3508) or (yHAB155_Kazachstania_spencerorum@Seq_5151 and PMP2 and Metschnikowia_borealis@Seq_4958) or (yHAB155_Kazachstania_spencerorum@Seq_5151 and PMP2 and Metschnikowia_bowlesiae@Seq_1872) or (yHAB155_Kazachstania_spencerorum@Seq_5151 and PMP2 and Metschnikowia_continentalis@Seq_3965) or (yHAB155_Kazachstania_spencerorum@Seq_5151 and PMP2 and Metschnikowia_hamakuensis@Seq_5154) or (yHAB155_Kazachstania_spencerorum@Seq_5151 and PMP2 and Metschnikowia_hawaiiensis@Seq_3386) or (yHAB155_Kazachstania_spencerorum@Seq_5151 and PMP2 and Metschnikowia_hawaiiensis@Seq_877) or (yHAB155_Kazachstania_spencerorum@Seq_5151 and PMP2 and Metschnikowia_ipomoeae@Seq_3263) or (yHAB155_Kazachstania_spencerorum@Seq_5151 and PMP2 and Metschnikowia_proteae@Seq_4570) or (yHAB155_Kazachstania_spencerorum@Seq_5151 and PMP2 and PMA2) or (yHAB155_Kazachstania_spencerorum@Seq_5151 and PMP2 and yHAB166_Kazachstania_yakushimaensis@Seq_1649) or (yHAB155_Kazachstania_spencerorum@Seq_5151 and PMP2 and yHMPu5000034610_Saturnispora_hagleri@Seq_2561) or (yHAB155_Kazachstania_spencerorum@Seq_5151 and PMP2 and yHMPu5000034610_Saturnispora_hagleri@Seq_504) or (yHAB155_Kazachstania_spencerorum@Seq_5151 and PMP2 and yHMPu5000034612_Saturnispora_saitoi@Seq_2505) or (yHAB155_Kazachstania_spencerorum@Seq_5151 and PMP2 and yHMPu5000034613_Saturnispora_serradocipensis@Seq_1992) or (yHAB155_Kazachstania_spencerorum@Seq_5151 and PMP2 and yHMPu5000034631_Martiniozyma_abiesophila@Seq_11754) or (yHAB155_Kazachstania_spencerorum@Seq_5151 and PMP2 and yHMPu5000034631_Martiniozyma_abiesophila@Seq_5709) or (yHAB155_Kazachstania_spencerorum@Seq_5151 and PMP2 and yHMPu5000034673_Blastobotrys_nivea@Seq_791) or (yHAB155_Kazachstania_spencerorum@Seq_5151 and PMP2 and yHMPu5000034952_Citeromyces_siamensis@Seq_8777) or (yHAB155_Kazachstania_spencerorum@Seq_5151 and PMP2 and yHMPu5000035261_Candida_ponderosae@Seq_4112) or (yHAB155_Kazachstania_spencerorum@Seq_5151 and PMP2 and yHMPu5000035662_Meyerozyma_caribbica@Seq_559) or YND1

3. Heme O synthase (r_0531), EC 2.5.1.-
   farnesyl diphosphate + ferroheme b + H2O => diphosphate + heme o  (mitochondrion)
   Genes: COX10 or yHAB153_Kazachstania_rosinii@Seq_2644

4. inorganic diphosphatase (r_0568), EC 3.6.1.1
   diphosphate + H2O => H+ + 2 phosphate  (cytoplasm)
   Genes: IPP1 or yHMPu5000034760_Lipomyces_kononenkoae@Seq_1724 or yHMPu5000034990_Candida_corydali@Seq_4932

5. inorganic diphosphatase (r_0569), EC 3.6.1.1
   diphosphate + H2O => H+ + 2 phosphate  (mitochondrion)
   Genes: PPA2

6. succinate dehydrogenase (ubiquinone-6) (r_1021), EC 1.3.5.1
   succinate + ubiquinone-6 <=> fumarate + ubiquinol-6  (mitochondrion)
   Genes: (SDH4 and Spathaspora_hagerdaliae@Seq_3169 and SDH3 and Naumovozyma_dairenensis@Seq_2527) or (SDH4 and Spathaspora_hagerdaliae@Seq_3169 and SDH3 and SDH2) or (SDH4 and Spathaspora_hagerdaliae@Seq_3169 and SDH3 and yHMPu5000034631_Martiniozyma_abiesophila@Seq_10232) or (SDH4 and Spathaspora_hagerdaliae@Seq_3169 and SDH3 and yHMPu5000034952_Citeromyces_siamensis@Seq_12034) or (SDH4 and Spathaspora_hagerdaliae@Seq_3169 and SDH3 and yHMPu5000035662_Meyerozyma_caribbica@Seq_4356) or (SDH4 and SDH1 and SDH3 and Naumovozyma_dairenensis@Seq_2527) or (SDH4 and SDH1 and SDH3 and SDH2) or (SDH4 and SDH1 and SDH3 and yHMPu5000034631_Martiniozyma_abiesophila@Seq_10232) or (SDH4 and SDH1 and SDH3 and yHMPu5000034952_Citeromyces_siamensis@Seq_12034) or (SDH4 and SDH1 and SDH3 and yHMPu5000035662_Meyerozyma_caribbica@Seq_4356) or (SDH4 and yHMPu5000034950_Citeromyces_hawaiiensis@Seq_2627 and SDH3 and Naumovozyma_dairenensis@Seq_2527) or (SDH4 and yHMPu5000034950_Citeromyces_hawaiiensis@Seq_2627 and SDH3 and SDH2) or (SDH4 and yHMPu5000034950_Citeromyces_hawaiiensis@Seq_2627 and SDH3 and yHMPu5000034631_Martiniozyma_abiesophila@Seq_10232) or (SDH4 and yHMPu5000034950_Citeromyces_hawaiiensis@Seq_2627 and SDH3 and yHMPu5000034952_Citeromyces_siamensis@Seq_12034) or (SDH4 and yHMPu5000034950_Citeromyces_hawaiiensis@Seq_2627 and SDH3 and yHMPu5000035662_Meyerozyma_caribbica@Seq_4356) or (SDH4 and yHMPu5000034952_Citeromyces_siamensis@Seq_1636 and SDH3 and Naumovozyma_dairenensis@Seq_2527) or (SDH4 and yHMPu5000034952_Citeromyces_siamensis@Seq_1636 and SDH3 and SDH2) or (SDH4 and yHMPu5000034952_Citeromyces_siamensis@Seq_1636 and SDH3 and yHMPu5000034631_Martiniozyma_abiesophila@Seq_10232) or (SDH4 and yHMPu5000034952_Citeromyces_siamensis@Seq_1636 and SDH3 and yHMPu5000034952_Citeromyces_siamensis@Seq_12034) or (SDH4 and yHMPu5000034952_Citeromyces_siamensis@Seq_1636 and SDH3 and yHMPu5000035662_Meyerozyma_caribbica@Seq_4356) or (SDH4 and yHMPu5000035031_Candida_kruisii@Seq_5500 and SDH3 and Naumovozyma_dairenensis@Seq_2527) or (SDH4 and yHMPu5000035031_Candida_kruisii@Seq_5500 and SDH3 and SDH2) or (SDH4 and yHMPu5000035031_Candida_kruisii@Seq_5500 and SDH3 and yHMPu5000034631_Martiniozyma_abiesophila@Seq_10232) or (SDH4 and yHMPu5000035031_Candida_kruisii@Seq_5500 and SDH3 and yHMPu5000034952_Citeromyces_siamensis@Seq_12034) or (SDH4 and yHMPu5000035031_Candida_kruisii@Seq_5500 and SDH3 and yHMPu5000035662_Meyerozyma_caribbica@Seq_4356) or (SDH4 and yHMPu5000035041_Ambrosiozyma_pseudovanderkliftii@Seq_4070 and SDH3 and Naumovozyma_dairenensis@Seq_2527) or (SDH4 and yHMPu5000035041_Ambrosiozyma_pseudovanderkliftii@Seq_4070 and SDH3 and SDH2) or (SDH4 and yHMPu5000035041_Ambrosiozyma_pseudovanderkliftii@Seq_4070 and SDH3 and yHMPu5000034631_Martiniozyma_abiesophila@Seq_10232) or (SDH4 and yHMPu5000035041_Ambrosiozyma_pseudovanderkliftii@Seq_4070 and SDH3 and yHMPu5000034952_Citeromyces_siamensis@Seq_12034) or (SDH4 and yHMPu5000035041_Ambrosiozyma_pseudovanderkliftii@Seq_4070 and SDH3 and yHMPu5000035662_Meyerozyma_caribbica@Seq_4356) or (SDH4 and yHMPu5000035041_Ambrosiozyma_pseudovanderkliftii@Seq_954 and SDH3 and Naumovozyma_dairenensis@Seq_2527) or (SDH4 and yHMPu5000035041_Ambrosiozyma_pseudovanderkliftii@Seq_954 and SDH3 and SDH2) or (SDH4 and yHMPu5000035041_Ambrosiozyma_pseudovanderkliftii@Seq_954 and SDH3 and yHMPu5000034631_Martiniozyma_abiesophila@Seq_10232) or (SDH4 and yHMPu5000035041_Ambrosiozyma_pseudovanderkliftii@Seq_954 and SDH3 and yHMPu5000034952_Citeromyces_siamensis@Seq_12034) or (SDH4 and yHMPu5000035041_Ambrosiozyma_pseudovanderkliftii@Seq_954 and SDH3 and yHMPu5000035662_Meyerozyma_caribbica@Seq_4356)

7. V-ATPase, Golgi (r_1085), EC 3.1.-.-, 3.6.3.14
   ATP [cytoplasm] + H+ [cytoplasm] + H2O [cytoplasm] => ADP [cytoplasm] + 2 H+ [Golgi] + phosphate [cytoplasm]
   Genes: VMA2 and VMA1 and VMA3 and VMA8 and VMA7 and VMA16 and VMA10 and VMA5 and VMA6 and STV1 and VMA4 and VMA11 and VMA13

8. V-ATPase, vacuole (r_1086), EC 3.1.-.-, 3.6.3.14
   ATP [cytoplasm] + H+ [cytoplasm] + H2O [cytoplasm] => ADP [cytoplasm] + 2 H+ [vacuole] + phosphate [cytoplasm]
   Genes: VMA2 and VMA1 and VMA3 and VMA8 and VMA7 and VMA16 and VMA10 and VMA5 and VMA6 and STV1 and VMA4 and VMA11 and VMA13

9. acetyl-CoA ACP transacylase (r_0099)
   acetyl-CoA + ACP1 <=> acetyl-ACP + CoA  (mitochondrion)
   Genes: ACP1

10. B-ketoacyl-ACP synthase (acetoacetyl-ACP) (r_2142), EC 2.3.1.41
   acetyl-ACP + carboxyacetyl-ACP + H+ => CO2 + ACP1 + acetoacetyl-ACP  (mitochondrion)
   Genes: CEM1 and ACP1

11. malonyl-CoA-ACP transacylase (r_0721), EC 2.3.1.39
   malonyl-CoA + ACP1 <=> carboxyacetyl-ACP + CoA  (mitochondrion)
   Genes: (ACP1 and MCT1) or (ACP1 and yHAB166_Kazachstania_yakushimaensis@Seq_3114)

12. B-ketoacyl-ACP synthase (3-oxo-hexanoyl-ACP) (r_2143), EC 2.3.1.41
   carboxyacetyl-ACP + H+ + butanoyl-ACP => CO2 + ACP1 + 3-oxo-hexanoyl-ACP  (mitochondrion)
   Genes: CEM1 and ACP1

13. B-ketoacyl-ACP synthase (3-oxo-octanoyl-ACP) (r_2144), EC 2.3.1.41
   carboxyacetyl-ACP + H+ + hexanoyl-ACP => CO2 + ACP1 + 3-oxo-octanoyl-ACP  (mitochondrion)
   Genes: CEM1 and ACP1